A KEGG organism pathway
Organism: Cohnella abietis (Prokaryotes > Bacteria > Bacilli > Cohnella)
Projected from a reference pathway through KEGG orthologs, so not all of it need apply to this organism.

[Reactions]
2-Oxo-3-hydroxy-4-phosphobutanoate <=> O-Phospho-4-hydroxy-L-threonine. O-Phospho-4-hydroxy-L-threonine + 2-Oxoglutarate <=> 2-Oxo-3-hydroxy-4-phosphobutanoate + L-Glutamate (R05085, EC 2.6.1.52). Catalysed by phosphoserine aminotransferase: serC (KCTCHS21_16400).
D-Ribose 5-phosphate + D-Glyceraldehyde 3-phosphate + L-Glutamine => Pyridoxal phosphate. D-Ribose 5-phosphate + D-Glyceraldehyde 3-phosphate + L-Glutamine <=> Pyridoxal phosphate + L-Glutamate + 3 H2O + Orthophosphate (R10089, EC 4.3.3.6). Catalysed by pyridoxal 5'-phosphate synthase pdxS subunit: pdxS (KCTCHS21_00950); pyridoxal 5'-phosphate synthase pdxT subunit: pdxT (KCTCHS21_00960).
O-Phospho-4-hydroxy-L-threonine => 4-Hydroxy-L-threonine. O-Phospho-4-hydroxy-L-threonine + H2O <=> 4-Hydroxy-L-threonine + Orthophosphate (R05086, EC 4.2.3.1). Catalysed by threonine synthase: thrC (KCTCHS21_52030).
Pyridoxine <=> Pyridoxal. Pyridoxine + NADP+ <=> Pyridoxal + NADPH + H+ (R01708, EC 1.1.1.65). Catalysed by pyridoxine 4-dehydrogenase: KCTCHS21_32890.

The pathway described above: Vitamin B6 metabolism - Cohnella abietis
KEGG pathway cohn00750
Class: Metabolism > Metabolism of cofactors and vitamins

[Modules complete in this genome]
Pyridoxal phosphate biosynthesis, R5P + glyceraldehyde-3P + glutamine => pyridoxal-P (M00916)
